# Pinene, camphor and geraniol degradation - Bacillus paramobilis
KEGG pathway bpam00907
Organism: Bacillus paramobilis (Prokaryotes > Bacteria > Bacilli > Bacillus)
Genes are placed on KEGG's reference pathway by orthology. The organism may not use every step.
Only part of this genome's gene assignments is listed here.
Class: Metabolism > Metabolism of terpenoids and polyketides

## Reactions
- 3-Hydroxy-3-(4-methylpent-3-en-1-yl)glutaryl-CoA => 7-Methyl-3-oxo-6-octenoyl-CoA. 3-Hydroxy-3-(4-methylpent-3-en-1-yl)glutaryl-CoA <=> 7-Methyl-3-oxo-6-octenoyl-CoA + Acetate (R08090, EC 4.1.3.4). Catalysed by hydroxymethylglutaryl-CoA lyase: mvaB (AABL52_14775).
